Chorismate biosynthesis in Acinetobacter courvalinii

Class: Metabolic intermediate biosynthesis. Proteins placed by automatic annotation (unreviewed entries).

Sub-pathway: chorismate from D-erythrose 4-phosphate and phosphoenolpyruvate
Step 1 of 7: 3-deoxy-7-phosphoheptulonate synthase (EC 2.5.1.54). Genes: F888_02169 (N9PWX3), F888_02368 (N9RD22)
  D-erythrose 4-phosphate + phosphoenolpyruvate + H2O = 7-phospho-2-dehydro-3-deoxy-D-arabino-heptonate + phosphate [RHEA:14717]
Step 2 of 7: 3-dehydroquinate synthase (EC 4.2.3.4). Genes: aroB (F888_00792, N9RNA6)
  7-phospho-2-dehydro-3-deoxy-D-arabino-heptonate = 3-dehydroquinate + phosphate [RHEA:21968]
Step 3 of 7: 3-dehydroquinate dehydratase (EC 4.2.1.10). Genes: aroD (F888_02679, N9RDV8), aroQ (F888_02060, N9RGW9)
  3-dehydroquinate = 3-dehydroshikimate + H2O [RHEA:21096]
Step 4 of 7: shikimate dehydrogenase (NADP(+)) (EC 1.1.1.25). Genes: aroE (F888_00883, N9RCX3)
  shikimate + NADP(+) = 3-dehydroshikimate + NADPH + H(+) [RHEA:17737]
Step 5 of 7: shikimate kinase (EC 2.7.1.71). Genes: aroK (F888_00791, N9Q2Z8)
  shikimate + ATP = 3-phosphoshikimate + ADP + H(+) [RHEA:13121]
Step 6 of 7: 3-phosphoshikimate 1-carboxyvinyltransferase (EC 2.5.1.19). Genes: aroA (F888_02487, N9R4C4)
  3-phosphoshikimate + phosphoenolpyruvate = 5-O-(1-carboxyvinyl)-3-phosphoshikimate + phosphate [RHEA:21256]
Step 7 of 7: chorismate synthase (EC 4.2.3.5). Genes: aroC (F888_02211, N9R6X2)
  5-O-(1-carboxyvinyl)-3-phosphoshikimate = chorismate + phosphate [RHEA:21020]
